Xylan degradation in Anaerosporobacter mobilis DSM 15930

Class: Glycan degradation. Proteins placed by automatic annotation (unreviewed entries).

Other members. Genes: SAMN02746066_00985 (A0A1M7GKN1)
